# Cell cycle organisation > DNA replication > preinitiation > helicase loading factor (CDC6)

Organism: Daucus carota
Source: MapMan bin assignment (PLAZA 5.0)

Genes assigned to this bin (1):
- DCAR_018959

Identifier: 13.2.1.4
Parent bin: Cell cycle organisation > DNA replication > preinitiation
